One subsystem of 16bestgem Chordaria linearis, a genome-scale metabolic model of Chordaria linearis: 6 reactions and 6 genes.

reaction | equation | compartment | EC | gene rule | PMID
RXN-11409 | GTP + 2 hydroxyl radical -> 8-oxo-GTP + H2O | cytosol | - | - | -
8-oxo-7,8-dihydroguanosine triphosphate pyrophosphatase | H2O + 8-oxo-GTP -> 8-oxo-GDP + phosphate + H+ | cytosol | - | (C_linearis_contig1_324_1) or (C_linearis_contig4_10051_1) or (C_linearis_contig103_834_1) | -
RXN-14002 | 8-oxo-GDP + H2O -> 8-oxo-GMP + phosphate + H+ | cytosol | - | (C_linearis_contig11_1407_1) or (C_linearis_contig19_4534_1) or (C_linearis_contig37_9301_1) | -
RXN-11410 | dGTP + 2 hydroxyl radical -> 8-oxo-dGTP + H2O | cytosol | - | - | -
8-oxo-7,8-dihydroguanosine triphosphate pyrophosphatase | 8-oxo-dGTP + H2O -> 8-oxo-dGDP + phosphate + H+ | cytosol | - | (C_linearis_contig4_10051_1) or (C_linearis_contig103_834_1) or (C_linearis_contig1_324_1) | -
8-oxo-dGDP phosphatase | 8-oxo-dGDP + H2O -> 8-oxo-dGMP + phosphate + H+ | cytosol | - | (C_linearis_contig19_4534_1) or (C_linearis_contig11_1407_1) or (C_linearis_contig37_9301_1) | -

Subsystem: 8-oxo-(d)GTP detoxification II